# Histidine metabolism - Antarcticibacterium flavum
KEGG pathway afla00340
Organism: Antarcticibacterium flavum (Prokaryotes > Bacteria > Bacteroidota > Antarcticibacterium)
Derived from the reference map by orthology, which does not show that the pathway is active here.
Class: Metabolism > Amino acid metabolism

## Histidine biosynthesis, PRPP => histidine (module M00026, complete in this genome)
(1) 5-Phospho-alpha-D-ribose 1-diphosphate <=> 1-(5-Phospho-D-ribosyl)-ATP. 1-(5-Phospho-D-ribosyl)-ATP + Diphosphate <=> ATP + 5-Phospho-alpha-D-ribose 1-diphosphate (R01071, EC 2.4.2.17). Catalysed by ATP phosphoribosyltransferase: FHG64_01760.
(2) 1-(5-Phospho-D-ribosyl)-ATP => Phosphoribosyl-AMP. 1-(5-Phospho-D-ribosyl)-ATP + H2O <=> Phosphoribosyl-AMP + Diphosphate (R04035, EC 3.6.1.31). Catalysed by phosphoribosyl-AMP cyclohydrolase / phosphoribosyl-ATP pyrophosphohydrolase: FHG64_01725.
(3) Phosphoribosyl-AMP => 5-(5-Phospho-D-ribosylaminoformimino)-1-(5-phosphoribosyl)-imidazole-4-carboxamide. Phosphoribosyl-AMP + H2O <=> 5-(5-Phospho-D-ribosylaminoformimino)-1-(5-phosphoribosyl)-imidazole-4-carboxamide (R04037, EC 3.5.4.19). Catalysed by phosphoribosyl-AMP cyclohydrolase / phosphoribosyl-ATP pyrophosphohydrolase: FHG64_01725.
(4) 5-(5-Phospho-D-ribosylaminoformimino)-1-(5-phosphoribosyl)-imidazole-4-carboxamide <=> N-(5'-Phospho-D-1'-ribulosylformimino)-5-amino-1-(5''-phospho-D-ribosyl)-4-imidazolecarboxamide (R04640, EC 5.3.1.16). Catalysed by phosphoribosylformimino-5-aminoimidazole carboxamide ribotide isomerase: hisA (FHG64_01735).
(5) N-(5'-Phospho-D-1'-ribulosylformimino)-5-amino-1-(5''-phospho-D-ribosyl)-4-imidazolecarboxamide => D-erythro-1-(Imidazol-4-yl)glycerol 3-phosphate. N-(5'-Phospho-D-1'-ribulosylformimino)-5-amino-1-(5''-phospho-D-ribosyl)-4-imidazolecarboxamide + L-Glutamine <=> D-erythro-1-(Imidazol-4-yl)glycerol 3-phosphate + 1-(5'-Phosphoribosyl)-5-amino-4-imidazolecarboxamide + L-Glutamate (R04558, EC 4.3.2.10). Catalysed by imidazole glycerol-phosphate synthase subunit HisF: hisF (FHG64_01730); imidazole glycerol-phosphate synthase subunit HisH: hisH (FHG64_01740).
(6) D-erythro-1-(Imidazol-4-yl)glycerol 3-phosphate => 3-(Imidazol-4-yl)-2-oxopropyl phosphate. D-erythro-1-(Imidazol-4-yl)glycerol 3-phosphate <=> 3-(Imidazol-4-yl)-2-oxopropyl phosphate + H2O (R03457, EC 4.2.1.19). Catalysed by imidazoleglycerol-phosphate dehydratase / histidinol-phosphatase: hisB (FHG64_01745).
(7) 3-(Imidazol-4-yl)-2-oxopropyl phosphate <=> L-Histidinol phosphate. L-Histidinol phosphate + 2-Oxoglutarate <=> 3-(Imidazol-4-yl)-2-oxopropyl phosphate + L-Glutamate (R03243, EC 2.6.1.9). Catalysed by histidinol-phosphate aminotransferase: hisC (FHG64_01750).
(8) L-Histidinol phosphate => L-Histidinol. L-Histidinol phosphate + H2O <=> L-Histidinol + Orthophosphate (R03013, EC 3.1.3.15). Catalysed by imidazoleglycerol-phosphate dehydratase / histidinol-phosphatase: hisB.
(9) L-Histidinol => L-Histidinal. L-Histidinol + NAD+ <=> L-Histidinal + NADH + H+ (R03012, EC 1.1.1.23). Catalysed by histidinol dehydrogenase: hisD (FHG64_01755).
(10) L-Histidinal => L-Histidine. L-Histidinal + H2O + NAD+ <=> L-Histidine + NADH + H+ (R01163, EC 1.1.1.23). Catalysed by histidinol dehydrogenase: hisD.

## Histidine degradation, histidine => N-formiminoglutamate => glutamate (module M00045, complete in this genome)
(1) L-Histidine => Urocanate. L-Histidine <=> Urocanate + Ammonia (R01168, EC 4.3.1.3). Catalysed by histidine ammonia-lyase: hutH (FHG64_00190), FHG64_00970.
(2) Urocanate => 4-Imidazolone-5-propanoate. 4-Imidazolone-5-propanoate <=> Urocanate + H2O (R02914, EC 4.2.1.49). Catalysed by urocanate hydratase: FHG64_16210.
(3) 4-Imidazolone-5-propanoate => N-Formimino-L-glutamate. 4-Imidazolone-5-propanoate + H2O <=> N-Formimino-L-glutamate (R02288, EC 3.5.2.7). Catalysed by imidazolonepropionase: FHG64_16540.
(4) N-Formimino-L-glutamate => N-Formyl-L-glutamate. Reaction R02286. No gene is listed for this step.
(5) N-Formyl-L-glutamate => L-Glutamate. Reaction R00525. No gene is listed for this step.
Alternative to steps 4-5: N-Formimino-L-glutamate => L-Glutamate. N-Formimino-L-glutamate + H2O <=> L-Glutamate + Formamide (R02285, EC 3.5.3.8). Catalysed by formiminoglutamase: FHG64_16535.

## Further reactions
L-Histidine => Hercynine. L-Histidine + 3 S-Adenosyl-L-methionine + H+ <=> Hercynine + 3 S-Adenosyl-L-homocysteine (R01169, EC 2.1.1.44). Catalysed by L-histidine Nalpha-methyltransferase: FHG64_05855.
N-Methylhistamine => Methylimidazole acetaldehyde. N-Methylhistamine + H2O + Oxygen <=> Methylimidazole acetaldehyde + Ammonia + Hydrogen peroxide (R04674, EC 1.4.3.4). Catalysed by monoamine oxidase: FHG64_17565.

## Modules complete in this genome
Histidine biosynthesis, PRPP => histidine (M00026)
Histidine degradation, histidine => N-formiminoglutamate => glutamate (M00045)
